MapMan bin: Chromatin organisation > post-translational histone modification > histone deacetylation > HD1 histone deacetylase family > class-I histone deacetylase activities > HDA9-PWR deacetylation complex
Species: Trochodendron aralioides
Database: MapMan bin assignment (PLAZA 5.0)
Identifier: 12.3.2.1.1.1
Parent bin: Chromatin organisation > post-translational histone modification > histone deacetylation > HD1 histone deacetylase family > class-I histone deacetylase activities
Child terms with annotated genes: Chromatin organisation > post-translational histone modification > histone deacetylation > HD1 histone deacetylase family > class-I histone deacetylase activities > HDA9-PWR deacetylation complex > deacetylase component HDA9 (1); Chromatin organisation > post-translational histone modification > histone deacetylation > HD1 histone deacetylase family > class-I histone deacetylase activities > HDA9-PWR deacetylation complex > component PWR (3); Chromatin organisation > post-translational histone modification > histone deacetylation > HD1 histone deacetylase family > class-I histone deacetylase activities > HDA9-PWR deacetylation complex > component HOS15 (3)

Chromatin organisation > post-translational histone modification > histone deacetylation > HD1 histone deacetylase family > class-I histone deacetylase activities > HDA9-PWR deacetylation complex > deacetylase component HDA9 (1):
- TAR636G1346

Chromatin organisation > post-translational histone modification > histone deacetylation > HD1 histone deacetylase family > class-I histone deacetylase activities > HDA9-PWR deacetylation complex > component PWR (3):
- TAR081G0003
- TAR369G0111
- TAR633G1985

Chromatin organisation > post-translational histone modification > histone deacetylation > HD1 histone deacetylase family > class-I histone deacetylase activities > HDA9-PWR deacetylation complex > component HOS15 (3):
TAR376G0230, TAR625G1461, TAR381G1718
